# Pyrimidine metabolism - Moraxella canis
KEGG pathway mcah00240
Organism: Moraxella canis (Prokaryotes > Bacteria > other Gammaproteobacteria > Moraxella)
Genes are placed on KEGG's reference pathway by orthology. The organism may not use every step.
Only part of this genome's gene assignments is listed here.
Class: Metabolism > Nucleotide metabolism

Pyrimidine deoxyribonucleotide biosynthesis, UDP => dTTP (module M00938, complete in this genome)
1) UDP => dUDP. dUDP + Thioredoxin disulfide + H2O <=> Thioredoxin + UDP (R02018, EC 1.17.4.1). Catalysed by ribonucleoside-diphosphate reductase alpha chain: nrdA (U0021_09645); ribonucleoside-diphosphate reductase beta chain: nrdB (U0021_00040).
2) dUDP <=> dUTP. ATP + dUDP <=> ADP + dUTP (R02331, EC 2.7.4.6). Catalysed by nucleoside-diphosphate kinase: ndk (U0021_09550).
3) dUTP => dUMP. dUTP + H2O <=> dUMP + Diphosphate (R02100, EC 3.6.1.23). Catalysed by dUTP diphosphatase: dut (U0021_01780).
4) dUMP => dTMP. Reaction R02101 or R06613.
5) dTMP => dTDP. ATP + dTMP <=> ADP + dTDP (R02094, EC 2.7.4.9). Catalysed by dTMP kinase: tmk (U0021_06180).
6) dTDP <=> dTTP. ATP + dTDP <=> ADP + dTTP (R02093, EC 2.7.4.6). Catalysed by nucleoside-diphosphate kinase: ndk.

Deoxyribonucleotide biosynthesis, ADP/GDP/CDP/UDP => dATP/dGTP/dCTP/dUTP (module M00053, complete in this genome)
1) ADP => dADP. dADP + Thioredoxin disulfide + H2O <=> Thioredoxin + ADP (R02017, EC 1.17.4.1). Catalysed by ribonucleoside-diphosphate reductase alpha chain: nrdA; ribonucleoside-diphosphate reductase beta chain: nrdB.
2) dADP => dATP. ATP + dADP <=> ADP + dATP (R01137, EC 2.7.4.6). Catalysed by nucleoside-diphosphate kinase: ndk.
3) New starting compound: GDP => dGDP. dGDP + Thioredoxin disulfide + H2O <=> GDP + Thioredoxin (R02019, EC 1.17.4.1). Catalysed by ribonucleoside-diphosphate reductase alpha chain: nrdA; ribonucleoside-diphosphate reductase beta chain: nrdB.
4) dGDP => dGTP. ATP + dGDP <=> ADP + dGTP (R01857, EC 2.7.4.6). Catalysed by nucleoside-diphosphate kinase: ndk.
5) New starting compound: CDP => dCDP. dCDP + Thioredoxin disulfide + H2O <=> Thioredoxin + CDP (R02024, EC 1.17.4.1). Catalysed by ribonucleoside-diphosphate reductase alpha chain: nrdA; ribonucleoside-diphosphate reductase beta chain: nrdB.
6) dCDP <=> dCTP. ATP + dCDP <=> ADP + dCTP (R02326, EC 2.7.4.6). Catalysed by nucleoside-diphosphate kinase: ndk.
7) New starting compound: UDP => dUDP. Reaction R02018 (nrdA, nrdB), as in step 1 of module M00938.
8) dUDP <=> dUTP. Reaction R02331 (ndk), as in step 2 of module M00938.

Pyrimidine ribonucleotide biosynthesis, UMP => UDP/UTP,CDP/CTP (module M00052, partly present)
1) UMP <=> UDP. ATP + UMP <=> ADP + UDP (R00158, EC 2.7.4.22). Catalysed by uridylate kinase: pyrH (U0021_07810).
2) UDP <=> UTP. ATP + UDP <=> ADP + UTP (R00156, EC 2.7.4.6). Catalysed by nucleoside-diphosphate kinase: ndk.
3) UTP => CTP. Reaction R00571 or R00573.
4) CTP <=> CDP. ATP + CDP <=> ADP + CTP (R00570, EC 2.7.4.6). Catalysed by nucleoside-diphosphate kinase: ndk.

Further reactions
  L-Glutamine => Carbamoyl phosphate. 2 ATP + L-Glutamine + HCO3- + H2O <=> 2 ADP + Orthophosphate + L-Glutamate + Carbamoyl phosphate (R00575, EC 6.3.5.5). Catalysed by carbamoyl-phosphate synthase large subunit: carB (U0021_01070); carbamoyl-phosphate synthase small subunit: carA (U0021_01075).
  N-Carbamoyl-L-aspartate <=> (S)-Dihydroorotate. (S)-Dihydroorotate + H2O <=> N-Carbamoyl-L-aspartate (R01993, EC 3.5.2.3). Catalysed by dihydroorotase: U0021_07085.
  Orotate + 5-Phospho-alpha-D-ribose 1-diphosphate <=> Orotidine 5'-phosphate. Orotidine 5'-phosphate + Diphosphate <=> Orotate + 5-Phospho-alpha-D-ribose 1-diphosphate (R01870, EC 2.4.2.10). Catalysed by orotate phosphoribosyltransferase: pyrE (U0021_06380).
  Orotidine 5'-phosphate => UMP. Orotidine 5'-phosphate <=> UMP + CO2 (R00965, EC 4.1.1.23). Catalysed by orotidine-5'-phosphate decarboxylase: pyrF (U0021_09770).
  3-Oxopropanoate => 3-Hydroxypropanoate. 3-Hydroxypropanoate + NADP+ <=> 3-Oxopropanoate + NADPH + H+ (R09289, EC 1.1.1.-). Catalysed by 3-hydroxy acid dehydrogenase / malonic semialdehyde reductase: U0021_02595.
  Uracil => UMP. UMP + Diphosphate <=> Uracil + 5-Phospho-alpha-D-ribose 1-diphosphate (R00966, EC 2.4.2.9). Catalysed by uracil phosphoribosyltransferase: upp (U0021_04005).
  dUMP => dUDP. ATP + dUMP <=> ADP + dUDP (R02098, EC 2.7.4.9). Catalysed by dTMP kinase: tmk.
  dTTP => dTMP. dTTP + H2O <=> dTMP + Diphosphate (R11323, EC 3.6.1.9). Catalysed by nucleoside triphosphate diphosphatase: mazG (U0021_04545).
  UTP => UMP. UTP + H2O <=> UMP + Diphosphate (R00662, EC 3.6.1.9). Catalysed by nucleoside triphosphate diphosphatase: mazG.
  CTP => CMP. CTP + H2O <=> CMP + Diphosphate (R00515, EC 3.6.1.9). Catalysed by nucleoside triphosphate diphosphatase: mazG.
  CMP <=> CDP. ATP + CMP <=> ADP + CDP (R00512, EC 2.7.4.25). Catalysed by CMP/dCMP kinase: cmk (U0021_09750).
  dCMP <=> dCDP. ATP + dCMP <=> ADP + dCDP (R01665, EC 2.7.4.25). Catalysed by CMP/dCMP kinase: cmk.
  2'-Deoxy-5-hydroxymethylcytidine-5'-diphosphate => 2'-Deoxy-5-hydroxymethylcytidine-5'-triphosphate. 2'-Deoxy-5-hydroxymethylcytidine-5'-diphosphate + ATP <=> 2'-Deoxy-5-hydroxymethylcytidine-5'-triphosphate + ADP (R00139, EC 2.7.4.6). Catalysed by nucleoside-diphosphate kinase: ndk.
  dCTP => dUTP. dCTP + H2O <=> dUTP + Ammonia (R02325, EC 3.5.4.13). Catalysed by dCTP deaminase: dcd (U0021_01700).

Modules complete in this genome
  Deoxyribonucleotide biosynthesis, ADP/GDP/CDP/UDP => dATP/dGTP/dCTP/dUTP (M00053)
  Pyrimidine deoxyribonucleotide biosynthesis, UDP => dTTP (M00938)
